# Novobiocin biosynthesis - Sphingobacterium psychroaquaticum
KEGG pathway spsc00401
Organism: Sphingobacterium psychroaquaticum (Prokaryotes > Bacteria > Bacteroidota > Sphingobacterium)
Derived from the reference map by orthology, which does not show that the pathway is active here.
Class: Metabolism > Biosynthesis of other secondary metabolites

## Reactions
* L-Tyrosine <=> 3-(4-Hydroxyphenyl)pyruvate. L-Tyrosine + 2-Oxoglutarate <=> 3-(4-Hydroxyphenyl)pyruvate + L-Glutamate (R00734, EC 2.6.1.1, 2.6.1.9). Catalysed by aspartate aminotransferase: E2P86_12660, E2P86_07560; histidinol-phosphate aminotransferase: hisC (E2P86_02400).
* Prephenate => 3-(4-Hydroxyphenyl)pyruvate. Prephenate + NAD+ <=> 3-(4-Hydroxyphenyl)pyruvate + CO2 + NADH + H+ (R01728, EC 1.3.1.12). Catalysed by prephenate dehydrogenase: E2P86_09125.
